A KEGG organism pathway
Organism: Bacillus haimaensis (Prokaryotes > Bacteria > Bacilli > Bacillus)
Derived from the reference map by orthology, which does not show that the pathway is active here.
Only part of this genome's gene assignments is listed here.

Reactions
Hydrogen selenide => Selenophosphoric acid. ATP + Hydrogen selenide + H2O <=> AMP + Selenophosphoric acid + Orthophosphate (R03595, EC 2.7.9.3). Catalysed by selenide, water dikinase: selD (ABN702_09455).
L-Seryl-tRNA(Sec) + Selenophosphoric acid => L-Selenocysteinyl-tRNA(Sec). L-Seryl-tRNA(Sec) + Selenophosphoric acid <=> L-Selenocysteinyl-tRNA(Sec) + Orthophosphate (R08219, EC 2.9.1.1). Catalysed by L-seryl-tRNA(Ser) seleniumtransferase: selA (ABN702_09445).
Selenate => Adenylyl selenate. ATP + Selenate <=> Diphosphate + Adenylyl selenate (R04929, EC 2.7.7.4). Catalysed by sulfate adenylyltransferase: sat (ABN702_12665), sat (ABN702_18260).
L-Selenocystathionine => Selenohomocysteine. L-Selenocystathionine + H2O <=> Selenohomocysteine + Ammonia + Pyruvate (R04941, EC 4.4.1.13). Catalysed by cysteine-S-conjugate beta-lyase: metC (ABN702_19025).
Selenohomocysteine => L-Selenomethionine. Selenohomocysteine + 5-Methyltetrahydropteroyltri-L-glutamate <=> L-Selenomethionine + Tetrahydropteroyltri-L-glutamate (R09365, EC 2.1.1.13). Catalysed by 5-methyltetrahydrofolate--homocysteine methyltransferase: metH (ABN702_19035).
L-Selenomethionine => Methaneselenol. L-Selenomethionine + H2O <=> Methaneselenol + Ammonia + 2-Oxobutanoate (R04770, EC 4.4.1.11). Catalysed by methionine-gamma-lyase: megL (ABN702_02810).
L-Selenomethionine => Selenomethionyl-tRNA(Met). ATP + L-Selenomethionine + tRNA(Met) <=> AMP + Diphosphate + Selenomethionyl-tRNA(Met) (R04773, EC 6.1.1.10). Catalysed by methionyl-tRNA synthetase: metG (ABN702_20065).
Selenite => Hydrogen selenide. Hydrogen selenide + 3 NADP+ + 3 H2O <=> Selenite + 3 NADPH + 5 H+ (R03596, EC 1.8.1.9). Catalysed by thioredoxin reductase (NADPH): trxB (ABN702_00535), trxB (ABN702_12790).
Methylselenic acid => Methaneselenol. 2 NADPH + 2 H+ + Methylselenic acid <=> 2 NADP+ + 2 H2O + Methaneselenol (R09372, EC 1.8.1.9). Catalysed by thioredoxin reductase (NADPH): trxB.

This pathway is Selenocompound metabolism - Bacillus haimaensis.
KEGG pathway bham00450
Class: Metabolism > Metabolism of other amino acids
